Riboflavin metabolism in Sporomusa acidovorans Mol
Subsystem of EMBL GEMs Sporomusa acidovorans Mol, a genome-scale metabolic model of Sporomusa acidovorans Mol. It holds 3 reactions and 3 genes.
The model file names no subsystems; reactions are grouped by the subsystem or pathway that their identifiers have in BiGG, VMH, KEGG or MetaCyc, so a group may be only a fragment of its pathway.

- FMN + H2O => Phosphate + Riboflavin in the cytosol. ACP1 FMN (EC 3.1.3.2), encoded by WP_093791536.1.
- GTP + 3 H2O => Formate + 2 H+ + Diphosphate + 2 5 Diamino 6 hydroxy 4 5 phosphoribosylamino pyrimidine in the cytosol. GTP cyclohydrolase II, encoded by WP_093791497.1.
- H+ + H2O + 2 5 Diamino 6 hydroxy 4 5 phosphoribosylamino pyrimidine => 5-Amino-6-(5'-phosphoribosylamino)uracil + Ammonium in the cytosol. Diaminohydroxyphosphoribosylaminopyrimidine deaminase, encoded by WP_093791493.1.